Protein biosynthesis > ribosome biogenesis > rRNA biosynthesis > ITS2 rRNA removal
Brassica napus, MapMan bin assignment (PLAZA 5.0)

Identifier: 17.1.1.9
Parent bin: Protein biosynthesis > ribosome biogenesis > rRNA biosynthesis
Child terms with annotated genes: Protein biosynthesis > ribosome biogenesis > rRNA biosynthesis > ITS2 rRNA removal > pre-rRNA cleavage factor (LAS1) (2); Protein biosynthesis > ribosome biogenesis > rRNA biosynthesis > ITS2 rRNA removal > polynucleotide kinase (GRC3) (2); Protein biosynthesis > ribosome biogenesis > rRNA biosynthesis > ITS2 rRNA removal > rRNA processing factor (APUM24) (3)

Protein biosynthesis > ribosome biogenesis > rRNA biosynthesis > ITS2 rRNA removal > pre-rRNA cleavage factor (LAS1) (2):
- C03p06370
- A03p05460

Protein biosynthesis > ribosome biogenesis > rRNA biosynthesis > ITS2 rRNA removal > polynucleotide kinase (GRC3) (2):
- C09p65840
- A10p26670

Protein biosynthesis > ribosome biogenesis > rRNA biosynthesis > ITS2 rRNA removal > rRNA processing factor (APUM24) (3):
A05p32820 C05p21600 C05p49530
